# Redox homeostasis > enzymatic reactive oxygen species scavengers > superoxide dismutase activities > iron superoxide dismutase

Organism: Ostreococcus lucimarinus
Source: MapMan bin assignment (Mercator4 X4, Ensembl Plants 39)

Genes assigned to this bin (1):
- sodA (Mn-Superoxide dismutase)

Identifier: 10.2.2.1
Parent bin: Redox homeostasis > enzymatic reactive oxygen species scavengers > superoxide dismutase activities
